Pathway: beta-Alanine metabolism - Herbiconiux sp. L3-i23
KEGG pathway heh00410
Organism: Herbiconiux sp. L3-i23 (Prokaryotes > Bacteria > Actinomycetota > Herbiconiux)
Projected from a reference pathway through KEGG orthologs, so not all of it need apply to this organism.
Class: Metabolism > Metabolism of other amino acids

[Reactions]
- 3-Oxopropanoate => Acetyl-CoA. 3-Oxopropanoate + CoA + NAD+ <=> Acetyl-CoA + CO2 + NADH + H+ (R00705, EC 1.2.1.18, 1.2.1.27). Catalysed by malonate-semialdehyde dehydrogenase (acetylating) / methylmalonate-semialdehyde dehydrogenase: L3i23_10600.
- 3-Oxopropanoate => Acetyl-CoA. 3-Oxopropanoate + CoA + NADP+ <=> Acetyl-CoA + CO2 + NADPH + H+ (R00706, EC 1.2.1.18). Catalysed by malonate-semialdehyde dehydrogenase (acetylating) / methylmalonate-semialdehyde dehydrogenase: L3i23_10600.
- beta-Alanine <=> 3-Oxopropanoate. beta-Alanine + 2-Oxoglutarate <=> 3-Oxopropanoate + L-Glutamate (R00908, EC 2.6.1.19, 2.6.1.55). Catalysed by 4-aminobutyrate aminotransferase / (S)-3-amino-2-methylpropionate transaminase / 5-aminovalerate transaminase: gabT (L3i23_08150); taurine---2-oxoglutarate transaminase: L3i23_06340.
- beta-Alanine => Pantothenate. ATP + (R)-Pantoate + beta-Alanine <=> AMP + Diphosphate + Pantothenate (R02473, EC 6.3.2.1). Catalysed by pantoate--beta-alanine ligase: panC (L3i23_27410).
- 3-Aminopropanal => beta-Alanine. 3-Aminopropanal + NAD+ + H2O <=> beta-Alanine + NADH + H+ (R00904, EC 1.2.1.3). Catalysed by aldehyde dehydrogenase (NAD+): L3i23_26760.
- 4-Aminobutyraldehyde => 4-Aminobutanoate. 4-Aminobutyraldehyde + NAD+ + H2O <=> 4-Aminobutanoate + NADH + H+ (R02549, EC 1.2.1.3). Catalysed by aldehyde dehydrogenase (NAD+): L3i23_26760.
